# Cell cycle organisation > mitosis and meiosis > sister chromatid separation > spindle assembly checkpoint machinery

Organism: Lonicera japonica
Source: MapMan bin assignment (PLAZA 5.0)

Cell cycle organisation > mitosis and meiosis > sister chromatid separation > spindle assembly checkpoint machinery > mitotic checkpoint kinase (BUB1) (1):
- Lj8C109T7

Cell cycle organisation > mitosis and meiosis > sister chromatid separation > spindle assembly checkpoint machinery > checkpoint protein (BUB3) (2):
- Lj2A325G49
- Lj5C218T18

Cell cycle organisation > mitosis and meiosis > sister chromatid separation > spindle assembly checkpoint machinery > checkpoint protein (MAD1) (1):
- Lj5C283T7

Cell cycle organisation > mitosis and meiosis > sister chromatid separation > spindle assembly checkpoint machinery > checkpoint protein (MAD2) (1):
- Lj6A820T82

Cell cycle organisation > mitosis and meiosis > sister chromatid separation > spindle assembly checkpoint machinery > checkpoint protein (MAD3/BUBR1) (2):
Lj1A959T84, Lj4A813T64

Cell cycle organisation > mitosis and meiosis > sister chromatid separation > spindle assembly checkpoint machinery > mitotic checkpoint kinase (MPS1) (2):
- Lj4A595G17
- Lj4A601G4

Cell cycle organisation > mitosis and meiosis > sister chromatid separation > spindle assembly checkpoint machinery > checkpoint protein (TANMEI) (2):
Lj4A790T66 Lj4C790T17

Cell cycle organisation > mitosis and meiosis > sister chromatid separation > spindle assembly checkpoint machinery > checkpoint protein (RAD17) (1):
- Lj7A339T40

Identifier: 13.3.4.5
Parent bin: Cell cycle organisation > mitosis and meiosis > sister chromatid separation
Child terms with annotated genes: Cell cycle organisation > mitosis and meiosis > sister chromatid separation > spindle assembly checkpoint machinery > mitotic checkpoint kinase (BUB1) (1); Cell cycle organisation > mitosis and meiosis > sister chromatid separation > spindle assembly checkpoint machinery > checkpoint protein (BUB3) (2); Cell cycle organisation > mitosis and meiosis > sister chromatid separation > spindle assembly checkpoint machinery > checkpoint protein (MAD1) (1); Cell cycle organisation > mitosis and meiosis > sister chromatid separation > spindle assembly checkpoint machinery > checkpoint protein (MAD2) (1); Cell cycle organisation > mitosis and meiosis > sister chromatid separation > spindle assembly checkpoint machinery > checkpoint protein (MAD3/BUBR1) (2); Cell cycle organisation > mitosis and meiosis > sister chromatid separation > spindle assembly checkpoint machinery > mitotic checkpoint kinase (MPS1) (2); Cell cycle organisation > mitosis and meiosis > sister chromatid separation > spindle assembly checkpoint machinery > checkpoint protein (TANMEI) (2); Cell cycle organisation > mitosis and meiosis > sister chromatid separation > spindle assembly checkpoint machinery > checkpoint protein (RAD17) (1)
